Glyoxylate and dicarboxylate metabolism - Pseudolysobacter antarcticus
KEGG pathway xbc00630
Organism: Pseudolysobacter antarcticus (Prokaryotes > Bacteria > other Gammaproteobacteria > Pseudolysobacter)
Derived from the reference map by orthology, which does not show that the pathway is active here.
Only part of this genome's gene assignments is listed here.
Class: Metabolism > Carbohydrate metabolism

Glyoxylate cycle (module M00012, complete in this genome):
(1) Acetyl-CoA + Oxaloacetate <=> Citrate. Citrate + CoA <=> Acetyl-CoA + H2O + Oxaloacetate (R00351, EC 2.3.3.1, 2.3.3.5). Catalysed by citrate synthase: ELE36_17420; 2-methylcitrate synthase: ELE36_14755.
(2) Citrate <=> cis-Aconitate. Citrate <=> cis-Aconitate + H2O (R01325, EC 4.2.1.3). Catalysed by aconitate hydratase A / 2-methylisocitrate dehydratase: acnA (ELE36_09170).
(3) cis-Aconitate <=> Isocitrate. Isocitrate <=> cis-Aconitate + H2O (R01900, EC 4.2.1.3). Catalysed by aconitate hydratase A / 2-methylisocitrate dehydratase: acnA.
(4) Isocitrate => Glyoxylate. Isocitrate <=> Succinate + Glyoxylate (R00479, EC 4.1.3.1). Catalysed by isocitrate/methylisocitrate lyase: aceA (ELE36_00630).
(5) Acetyl-CoA + Glyoxylate <=> (S)-Malate. (S)-Malate + CoA <=> Acetyl-CoA + H2O + Glyoxylate (R00472, EC 2.3.3.9). Catalysed by malate synthase: aceB (ELE36_00625).
(6) (S)-Malate <=> Oxaloacetate. (S)-Malate + NAD+ <=> Oxaloacetate + NADH + H+ (R00342, EC 1.1.1.37). Catalysed by malate dehydrogenase: ELE36_14805.

Further reactions:
Acetyl-CoA => Acetoacetyl-CoA. 2 Acetyl-CoA <=> CoA + Acetoacetyl-CoA (R00238, EC 2.3.1.9). Catalysed by acetyl-CoA C-acetyltransferase: ELE36_01295, ELE36_08945, ELE36_19585.
Acetoacetyl-CoA => (R)-3-Hydroxybutanoyl-CoA. (R)-3-Hydroxybutanoyl-CoA + NADP+ <=> Acetoacetyl-CoA + NADPH + H+ (R01977, EC 1.1.1.36). Catalysed by acetoacetyl-CoA reductase: phbB (ELE36_08050), ELE36_12485.
2-Phosphoglycolate => Glycolate. 2-Phosphoglycolate + H2O <=> Glycolate + Orthophosphate (R01334, EC 3.1.3.18). Catalysed by phosphoglycolate phosphatase: ELE36_17290.
Glycolate + Oxygen <=> Glyoxylate + Hydrogen peroxide (R00475, EC 1.1.3.15). Catalysed by glycolate dehydrogenase iron-sulfur subunit: ELE36_02485.
Glycine => L-Serine. 5,10-Methylenetetrahydrofolate + Glycine + H2O <=> Tetrahydrofolate + L-Serine (R00945, EC 2.1.2.1). Catalysed by glycine hydroxymethyltransferase: ELE36_03560.
Glycine => Ammonia. Glycine + Tetrahydrofolate + NAD+ <=> 5,10-Methylenetetrahydrofolate + Ammonia + CO2 + NADH + H+ (R01221, EC 1.4.1.27). Catalysed by glycine cleavage system P protein (glycine dehydrogenase) subunit 1: ELE36_03365; glycine cleavage system P protein (glycine dehydrogenase) subunit 2: ELE36_05770; dihydrolipoyl dehydrogenase: lpdA (ELE36_08900), lpdA (ELE36_17770); glycine cleavage system T protein (aminomethyltransferase): gcvT (ELE36_03355); glycine cleavage system H protein: gcvH (ELE36_03360).
Formate <=> CO2. Formate + NAD+ <=> H+ + CO2 + NADH (R00519, EC 1.17.1.9). Catalysed by formate dehydrogenase major subunit: ELE36_09620; formate dehydrogenase iron-sulfur subunit: ELE36_09615; formate dehydrogenase subunit delta: ELE36_09630; formate dehydrogenase subunit gamma: ELE36_09610.
Glycolate => Glyoxylate. Glycolate + Acceptor <=> Glyoxylate + Reduced acceptor (R00476, EC 1.1.99.14). Catalysed by glycolate dehydrogenase iron-sulfur subunit: ELE36_02485.
L-Glutamate => L-Glutamine. ATP + L-Glutamate + Ammonia <=> ADP + Orthophosphate + L-Glutamine (R00253, EC 6.3.1.2). Catalysed by glutamine synthetase: glnA (ELE36_01110), glnA (ELE36_01130).
Acetate => Acetyl-CoA. ATP + Acetate + CoA <=> AMP + Diphosphate + Acetyl-CoA (R00235, EC 6.2.1.1). Catalysed by acetyl-CoA synthetase: acs (ELE36_00195).
4-Hydroxy-2-oxoglutarate <=> Pyruvate + Glyoxylate (R00470, EC 4.1.3.42). Catalysed by 2-dehydro-3-deoxyphosphogluconate aldolase / (4S)-4-hydroxy-2-oxoglutarate aldolase: eda (ELE36_04840).
N-Formylderivatives => Formate. N-Formyl-L-glutamate + H2O <=> Formate + L-Glutamate (R00525, EC 3.5.1.68). Catalysed by N-formylglutamate deformylase: hutG (ELE36_11630).

Modules complete in this genome:
Glyoxylate cycle (M00012)
Glycine cleavage system (M00621)
